One subsystem of EMBL GEMs Nocardiopsis alba ATCC BAA 2165, a genome-scale metabolic model of Nocardiopsis alba ATCC BAA 2165: 7 reactions and 8 genes.
The model file names no subsystems; reactions are grouped by the subsystem or pathway that their identifiers have in BiGG, VMH, KEGG or MetaCyc, so a group may be only a fragment of its pathway.

- Allantoin + H2O → Allantoate + H+ in the cytosol. Allantoinase (EC 3.5.2.5), encoded by WP_014908840.1 or WP_014912777.1.
- CO2 + 5,10-Methylenetetrahydrofolate + NADH + Ammonium → Glycine + NAD+ + 5,6,7,8-Tetrahydrofolate in the cytosol. GLYCL 2 (EC 2.1.2.10), encoded by gcvT.
- CO2 + H2O ⇌ Carbonic acid in the cytosol. Carboxylic acid dissociation, encoded by WP_014912033.1 or WP_014912967.1.
- Menaquinol 8 [cytosol] + Nitrate [periplasm] → Menaquinone 8 [cytosol] + H2O [periplasm] + Nitrite [periplasm]. Nitrate reductase (Menaquinol-8) (periplasm) (EC 1.7.99.4), no gene assigned.
- NADH + 2 Nitric oxide + 2 O2 → H+ + NAD+ + 2 Nitrate in the cytosol. Nitric oxide dioxygenase (EC 1.14.12.17), encoded by WP_014912160.1 or AC3XPO_RS19990.
- NADPH + 2 Nitric oxide + 2 O2 → H+ + NADP+ + 2 Nitrate in the cytosol. Nitric oxide dioxygenase (EC 1.14.12.17), encoded by WP_014912160.1 or AC3XPO_RS19990.
- 2 H+ + H2O + (-)-Ureidoglycolate → CO2 + Glyoxylate + 2 Ammonium in the cytosol. Ureidoglycolate hydrolase (EC 3.5.3.19), encoded by AC3XPO_RS11510.

Genes: WP_014908840.1, WP_014912777.1, gcvT, WP_014912033.1, WP_014912967.1, WP_014912160.1, AC3XPO_RS19990, AC3XPO_RS11510

Subsystem: Nitrogen metabolism